MapMan bin: Phytohormone action > auxin > biosynthesis > indole-3-acetamide (IAM) pathway
Species: Glycine max
Database: MapMan bin assignment (PLAZA 5.0)
Identifier: 11.2.1.2
Parent bin: Phytohormone action > auxin > biosynthesis
Child terms with annotated genes: Phytohormone action > auxin > biosynthesis > indole-3-acetamide (IAM) pathway > indole-3-acetamide hydrolase (2)

Phytohormone action > auxin > biosynthesis > indole-3-acetamide (IAM) pathway > indole-3-acetamide hydrolase (2):
LOC100780821, LOC100807674
